L-valine biosynthesis in Dehalogenimonas etheniformans

Class: Amino-acid biosynthesis. Proteins placed by automatic annotation (unreviewed entries).

Sub-pathway: L-valine from pyruvate
Step 1 of 4: acetolactate synthase (EC 2.2.1.6). Genes: ilvB (JP09_008665, A0A2P5P671), JP09_008670 (A0A2P5P684)
  2 pyruvate + H(+) = (2S)-2-acetolactate + CO2 [RHEA:25249]
Step 2 of 4: ketol-acid reductoisomerase (NADP(+)) (EC 1.1.1.86); ketol-acid reductoisomerase [NAD(P)(+)] (EC 1.1.1.383). Genes: ilvC (JP09_008675, A0A2P5P663)
  (2R)-2,3-dihydroxy-3-methylbutanoate + NADP(+) = (2S)-2-acetolactate + NADPH + H(+) [RHEA:22068]
  (2R,3R)-2,3-dihydroxy-3-methylpentanoate + NADP(+) = (S)-2-ethyl-2-hydroxy-3-oxobutanoate + NADPH + H(+) [RHEA:13493]
Step 3 of 4: dihydroxy-acid dehydratase (EC 4.2.1.9). Genes: ilvD (JP09_008660, A0A2P5P686)
  (2R,3R)-2,3-dihydroxy-3-methylpentanoate = (S)-3-methyl-2-oxopentanoate + H2O [RHEA:27694]
  (2R)-2,3-dihydroxy-3-methylbutanoate = 3-methyl-2-oxobutanoate + H2O [RHEA:24809]
Step 4 of 4: branched-chain-amino-acid transaminase (EC 2.6.1.42). Genes: ilvE (JP09_005975, A0A2P5P6F2)
  L-leucine + 2-oxoglutarate = 4-methyl-2-oxopentanoate + L-glutamate [RHEA:18321]
  L-isoleucine + 2-oxoglutarate = (S)-3-methyl-2-oxopentanoate + L-glutamate [RHEA:24801]
  L-valine + 2-oxoglutarate = 3-methyl-2-oxobutanoate + L-glutamate [RHEA:24813]
